Organism: Brassica rapa FPsc
Source: Brapa_FPscCyc table of 20180702 (computationally predicted pathway/genome database)

Reactions in order:
1. guanosine + H2O => D-ribofuranose + guanine (EC 3.2.2.1)
   no enzyme is linked to this step in the database
2. guanine + 5-phospho-α-D-ribose 1-diphosphate => GMP + diphosphate (EC 2.4.2.8)
   enzyme: guanine phosphoribosyltransferase, encoded by Brara.G03066

Genes (1): Brara.G03066

The pathway described above is: guanine and guanosine salvage II

Identifier: PWY-6599
Pathway class: Guanine and Guanosine Salvage
Evidence in the reference record: computational

Summary (from the reference record of this pathway):
Many organisms can synthesize guanosine nucleotides de novo. In that route GMP (GMP) is synthesized via inosine-5'-phosphate (IMP) and xanthosine-5-phosphate (XMP), which is converted to GMP by the action of GMP synthetase, an enzyme that can use either glutamine or ammonia as substrate (see guanosine nucleotides de novo biosynthesis). Note that the free base guanine or the ribonucleoside guanosine are not produced via the de novo pathway. Many organisms also use salvage enzymes to obtain purine bases and nucleosides and convert them to the corresponding nucleotides. The pathway described here is used by both prokaryotic and eukaryotic organisms for this purpose. For example, all parasitic protozoa (e.g. Plasmodium, Toxoplasma, Leishmania, Trypanosoma) lack the ability to synthesize purine nucleotides de novoand use this salvage pathway to convert purine bases and nucleosides obtained from their hosts to the corresponding nucleotides [PMID 3920982, 6316234]. After their uptake by specific transporters [PMID 7443300, 10743614] the purine nucleosides are first hydrolyzed to ribose and a base by nucleoside hydrolases. The bases are then converted to the concomitant nucleotides by xanthine-guanine phosphoribosyltransferase, which utilizes 5-phospho-α-D-ribose 1-diphosphate to convert the free base to the mononucleotide GMP. Nucleoside hydrolases from parasites are attractive drug targets against parasitic protozoa since no such activity has been reported thus far in mammalian cells [PMID 6396514]. The pathway has also been described in green plants. Other routes from guanosine to GMP are described in guanine and guanosine salvage I and guanine and guanosine salvage III.
